mRNA, protein, and metabolite inducation pathway by cyclosporin A
Organism: Canis familiaris. WikiPathways WP3953.
This pathway was inferred from Homo sapiens pathway WP3953.gpml (WP3953_r106206) with a 92.0% conversion rate.
Classified as: xenobiotic metabolic pathway

Exposure to cyclosporin A triggers a cascade of changes in expression and abundance of various mRNAs, proteins, and metabolites, which can be measured experimentally.

How the pathway is wired:
- KEAP1 -> KEAP1
- KEAP1 -| NFE2L2
- NFE2L2 -> ATF4
- NFE2L2 -> glutathione reductase RNA
- NFE2L2 -> glutamate cysteine ligase catalytic subunit RNA
- NFE2L2 -> glutamate cysteine ligase modifier subunit RNA
- ATF4 -> ATF4
- ATF4 -> SLC3A2
- ATF4 -> SLC7A5
- ATF4 -> SLC1A5
- SLC3A2 -> SLC3A2
- SLC7A5 -> SLC7A5
- SLC1A5 -> SLC1A5
- SLC1A5 -> L-Isoleucine
- SLC1A5 -> L-leucine
- SLC1A5 -> L-tyrosine
- SLC1A5 -> L-Valine
- SLC1A5 -> L-tryptophan
- SLC1A5 -> L-threonine
- SLC1A5 -> L-alanine
- SLC1A5 -> L-glutamine
- SLC1A5 -> L-asparagine
- glutamate cysteine ligase catalytic subunit RNA -> glutamate cysteine ligase modifier subunit RNA
- glutamate cysteine ligase modifier subunit RNA -> glutamate cysteine ligase modifier subunit RNA
- ROS -> KEAP1
- SLC7A11 -> SLC7A11
- (SLC3A2, SLC7A11) -> cysteine
- cysteine -> L-cysteine
- L-cysteine -> glutamate cysteine ligase modifier subunit RNA
- (SLC3A2, SLC7A5) -> L-Isoleucine
- (SLC3A2, SLC7A5) -> L-leucine
- (SLC3A2, SLC7A5) -> L-tyrosine
- (SLC3A2, SLC7A5) -> L-Valine
- (SLC3A2, SLC7A5) -> L-tryptophan
- Pi -> glutamate cysteine ligase modifier subunit RNA
- ADP -> glutamate cysteine ligase modifier subunit RNA

Members (7): NFE2L2, SLC3A2, ATF4, SLC7A5, SLC1A5, KEAP1, SLC7A11

Compounds: Pi, L-leucine, ROS, cysteine, L-Isoleucine, L-tyrosine, L-Valine, L-tryptophan, L-threonine, L-alanine, L-glutamine, L-asparagine, ADP, L-cysteine

Notes on components:
- Pi: Assuming this is Phosphate ion
References:
- Wilmes A et al. (2013) Application of integrated transcriptomic, proteomic and metabolomic profiling for the delineation of mechanisms of drug induced cell stress. J Proteomics. PMID 23238060